Pathway: Oxidative phosphorylation - Streptomyces paludis
KEGG pathway spad00190
Organism: Streptomyces paludis (Prokaryotes > Bacteria > Actinomycetota > Streptomyces)
Genes are placed on KEGG's reference pathway by orthology. The organism may not use every step.
Only part of this genome's gene assignments is listed here.
Class: Metabolism > Energy metabolism

## Reactions
  Succinate + Quinone => Fumarate + Hydroquinone. Quinone + Succinate <=> Hydroquinone + Fumarate (R02164, EC 1.3.5.1). Catalysed by succinate dehydrogenase flavoprotein subunit: DVK44_21795, DVK44_23085, DVK44_31740; succinate dehydrogenase iron-sulfur subunit: DVK44_21790, DVK44_23080, DVK44_31745; succinate dehydrogenase cytochrome b subunit: sdhC (DVK44_21805), DVK44_31735; succinate dehydrogenase membrane anchor subunit: DVK44_21800.
  Ubiquinone + NADH + H+ => Ubiquinol + NAD+. Ubiquinone + NADH + H+ + 4 H+ <=> Ubiquinol + NAD+ + 4 H+ (R11945, EC 7.1.1.2). Catalysed by NADH-quinone oxidoreductase subunit A: DVK44_12290, DVK44_12465; NADH-quinone oxidoreductase subunit B: DVK44_12285, DVK44_12460; NADH-quinone oxidoreductase subunit C: DVK44_12280, DVK44_12455; NADH-quinone oxidoreductase subunit D: DVK44_12450, DVK44_13295; NADH-quinone oxidoreductase subunit E: DVK44_12445; NADH-quinone oxidoreductase subunit F: nuoF (DVK44_12440); NADH-quinone oxidoreductase subunit G: DVK44_12435; NADH-quinone oxidoreductase subunit H: DVK44_12275, DVK44_12430; NADH-quinone oxidoreductase subunit I: DVK44_12270, DVK44_12425; NADH-quinone oxidoreductase subunit J: DVK44_12420; NADH-quinone oxidoreductase subunit K: DVK44_12260, DVK44_12415; NADH-quinone oxidoreductase subunit L: DVK44_12255, DVK44_12410; NADH-quinone oxidoreductase subunit M: DVK44_12250, DVK44_12405; NADH-quinone oxidoreductase subunit N: DVK44_12245, DVK44_12400.

## Other genes on the map
  DVK44_15285: cytochrome ubiquinol oxidase subunit I [K00425; EC 7.1.1.7]
  cydB (DVK44_15280): cytochrome d ubiquinol oxidase subunit II [K00426; EC 7.1.1.7]
  DVK44_14400: RNA degradosome polyphosphate kinase [K00937; EC 2.7.4.1]
  DVK44_06930: inorganic diphosphatase [K01507; EC 3.6.1.1]
  DVK44_13395: inorganic diphosphatase [K01507; EC 3.6.1.1]
  atpB (DVK44_24505): F-type H+-transporting ATPase subunit a [K02108]
  atpE (DVK44_24510): F-type H+-transporting ATPase subunit c [K02110]
  DVK44_24525: F0F1 ATP synthase subunit alpha [K02111; EC 7.1.2.2, 7.2.2.1]
  atpD (DVK44_24535): F0F1 ATP synthase subunit beta [K02112; EC 7.1.2.2, 7.2.2.1]
  DVK44_24540: F0F1 ATP synthase subunit epsilon [K02114]
  DVK44_24530: F0F1 ATP synthase subunit gamma [K02115]
  DVK44_05620: protoheme IX farnesyltransferase [K02257; EC 2.5.1.141]
  DVK44_05605: heme A synthase [K02259; EC 1.17.99.9]
  ctaD (DVK44_06685): cytochrome c oxidase subunit I [K02274; EC 7.1.1.9]
  coxB (DVK44_06690): cytochrome c oxidase subunit II [K02275; EC 7.1.1.9]
  DVK44_06665: heme-copper oxidase subunit III [K02276; EC 7.1.1.9]
  DVK44_14605: NAD(P)/FAD-dependent oxidoreductase [K03885; EC 1.6.5.9]
  DVK44_21195: NAD(P)/FAD-dependent oxidoreductase [K03885; EC 1.6.5.9]
  DVK44_30225: NAD(P)/FAD-dependent oxidoreductase [K03885; EC 1.6.5.9]
  DVK44_06660: cystathionine beta-lyase [K03889; EC 7.1.1.8]
  DVK44_06655: Rieske (2Fe-2S) protein [K03890; EC 7.1.1.8]
  DVK44_06650: ubiquinol-cytochrome c reductase cytochrome b subunit [K03891; EC 7.1.1.8]
  DVK44_06680: cytochrome c oxidase subunit 4 [K27109; EC 7.1.1.9]

## Modules complete in this genome
  NADH:quinone oxidoreductase, prokaryotes (M00144)
  Succinate dehydrogenase, prokaryotes (M00149)
  Cytochrome bc1 complex respiratory unit (M00151)
  Cytochrome c oxidase, prokaryotes (M00155)
  F-type ATPase, prokaryotes and chloroplasts (M00157)
